Pathway: Polyketide sugar unit biosynthesis - Crassaminicella indica
KEGG pathway cras00523
Organism: Crassaminicella indica (Prokaryotes > Bacteria > Clostridia > Crassaminicella)
The steps and any description are KEGG's general ones. This genome's genes are matched to them by orthology.
Class: Metabolism > Metabolism of terpenoids and polyketides

dTDP-L-Rha biosynthesis, Glc-1P => dTDP-L-Rha (module M00793, complete in this genome):
1. D-Glucose 1-phosphate => dTDP-glucose. dTTP + D-Glucose 1-phosphate <=> Diphosphate + dTDP-glucose (R02328, EC 2.7.7.24). Catalysed by glucose-1-phosphate thymidylyltransferase: KVH43_00730.
2. dTDP-glucose => dTDP-4-oxo-6-deoxy-D-glucose. dTDP-glucose <=> dTDP-4-oxo-6-deoxy-D-glucose + H2O (R06513, EC 4.2.1.46). Catalysed by dTDP-glucose 4,6-dehydratase: rfbB (KVH43_00740).
3. dTDP-4-oxo-6-deoxy-D-glucose <=> dTDP-4-dehydro-beta-L-rhamnose (R06514, EC 5.1.3.13). Catalysed by dTDP-4-dehydrorhamnose 3,5-epimerase: rfbC (KVH43_00745).
4. dTDP-4-dehydro-beta-L-rhamnose => dTDP-L-rhamnose. dTDP-L-rhamnose + NADP+ <=> dTDP-4-dehydro-beta-L-rhamnose + NADPH + H+ (R02777, EC 1.1.1.133). Catalysed by dTDP-4-dehydrorhamnose reductase: rfbD (KVH43_00735).

Modules complete in this genome:
dTDP-L-Rha biosynthesis, Glc-1P => dTDP-L-Rha (M00793)
